Organism: Paraburkholderia sprentiae WSM5005. Proteins placed by automatic annotation (unreviewed entries).

Sub-pathway: dimethylallyl diphosphate from (2E)-4-hydroxy-3-methylbutenyl diphosphate
Step 1 of 1: 4-hydroxy-3-methylbut-2-enyl diphosphate reductase (EC 1.17.7.4). Genes: ispH (BJG93_00200, A0A1I9YCG1)
  isopentenyl diphosphate + 2 oxidized [2Fe-2S]-[ferredoxin] + H2O = (2E)-4-hydroxy-3-methylbut-2-enyl diphosphate + 2 reduced [2Fe-2S]-[ferredoxin] + 2 H(+) [RHEA:24488]
  dimethylallyl diphosphate + 2 oxidized [2Fe-2S]-[ferredoxin] + H2O = (2E)-4-hydroxy-3-methylbut-2-enyl diphosphate + 2 reduced [2Fe-2S]-[ferredoxin] + 2 H(+) [RHEA:24825]
Step 1 of 1: 4-hydroxy-3-methylbut-2-enyl diphosphate reductase (EC 1.17.7.4). Genes: ispH (BJG93_21595, A0A1I9YNX5)
  dimethylallyl diphosphate + 2 oxidized [2Fe-2S]-[ferredoxin] + H2O = (2E)-4-hydroxy-3-methylbut-2-enyl diphosphate + 2 reduced [2Fe-2S]-[ferredoxin] + 2 H(+) [RHEA:24825]
  isopentenyl diphosphate + 2 oxidized [2Fe-2S]-[ferredoxin] + H2O = (2E)-4-hydroxy-3-methylbut-2-enyl diphosphate + 2 reduced [2Fe-2S]-[ferredoxin] + 2 H(+) [RHEA:24488]

Pathway: dimethylallyl diphosphate biosynthesis (isoprenoid biosynthesis) in Paraburkholderia sprentiae WSM5005.
